L-proline biosynthesis I in Roseitalea porphyridii
Subsystem of Roseitalea-porphyridii (paromita98/RECONSTRUCTION-OF-GENOME-SCALE-METABOLIC-MODEL), a genome-scale metabolic model of Roseitalea porphyridii. It holds 9 reactions and 2 genes.

- ATP + L-Glutamate <=> ADP + L-Glutamyl 5-phosphate in the cytosol. ATP:L-glutamate 5-phosphotransferase (EC 2.7.2.11), encoded by NZ_CP036532_1_3370151_3371308.
- H+ + NADPH + L-Glutamyl 5-phosphate => Phosphate + NADP + L-Glutamate5-semialdehyde in the cytosol. L-glutamate-5-semialdehyde:NADP+ 5-oxidoreductase (phosphorylating) (EC 1.2.1.41), encoded by NZ_CP036532_1_3371356_3372606.
- L-Glutamate5-semialdehyde => H2O + H+ + 1-Pyrroline-5-carboxylate in the cytosol. L-glutamate 5-semialdehyde dehydratase (spontaneous), no gene assigned.
- 2 H+ + NADH + 1-Pyrroline-5-carboxylate => NAD + L-Proline in the cytosol. L-Proline:NAD+ 5-oxidoreductase (EC 1.5.1.2), no gene assigned.
- L-Proline + Ubiquinone-8 => H+ + 1-Pyrroline-5-carboxylate + Ubiquinol-8 in the cytosol. proline oxidase (EC 1.5.1.2), no gene assigned.
- 2 H+ + NADPH + 1-Pyrroline-5-carboxylate => NADP + L-Proline in the cytosol. L-Proline:NADP+ 5-oxidoreductase (EC 1.5.1.2), no gene assigned.
- NAD + trans-4-Hydroxy-L-proline => 2 H+ + NADH + 3-Hydroxy-L-1-pyrroline-5-carboxylate in the cytosol. trans-4-Hydroxy-L-proline:NAD+ 5-oxidoreductase (EC 1.5.1.2), no gene assigned.
- NADP + trans-4-Hydroxy-L-proline => 2 H+ + NADPH + 3-Hydroxy-L-1-pyrroline-5-carboxylate in the cytosol. trans-4-Hydroxy-L-proline:NADP+ 5-oxidoreductase (EC 1.5.1.2), no gene assigned.
- NADPH + L-Glutamyl 1-phosphate => Phosphate + NADP + L-Glutamate1-semialdehyde in the cytosol. (S)-4-Amino-5-oxopentanoate:NADP+ 5-oxidoreductase (EC 1.2.1.41), encoded by NZ_CP036532_1_3371356_3372606.